Organism: Streptomyces formicae. Proteins placed by automatic annotation (unreviewed entries).

Sub-pathway: formate from pyruvate
Step 1 of 1: formate C-acetyltransferase (EC 2.3.1.54). Genes: KY5_3395c (A0A291QAA0)
  formate + acetyl-CoA = pyruvate + CoA [RHEA:11844]

Pathway: pyruvate fermentation (fermentation) in Streptomyces formicae.
